MapMan bin: Lipid metabolism > glycerolipid biosynthesis > phosphatidylcholine > phosphatidylcholine:diacylglycerol cholinephosphotransferase (PDCT)
Species: Oryza sativa ssp. japonica
Database: MapMan bin assignment (PLAZA 5.0)
Identifier: 5.2.5.7
Parent bin: Lipid metabolism > glycerolipid biosynthesis > phosphatidylcholine

Genes assigned to this bin (1):
- LOC4341482 (phosphatidylcholine:diacylglycerol cholinephosphotransferase 1)
